Organism: Trifolium pratense
Source: MapMan bin assignment (PLAZA 5.0)

Genes assigned to this bin (1):
- TPR.G38370

MapMan bin: Nutrient uptake > nitrogen assimilation > nitrate uptake system > nitrate-CPK-NLP signalling network > nitrate response regulator kinase (CPK10/30)
Identifier: 25.1.2.4.1
Parent bin: Nutrient uptake > nitrogen assimilation > nitrate uptake system > nitrate-CPK-NLP signalling network
